Pathway: Glycosphingolipid biosynthesis - ganglio series - Actinia tenebrosa (Australian red waratah sea anemone)
KEGG pathway aten00604
Organism: Actinia tenebrosa (Australian red waratah sea anemone) (Eukaryotes > Animals > other Eumetazoa > Cnidarians)
Projected from a reference pathway through KEGG orthologs, so not all of it need apply to this organism.
Class: Metabolism > Glycan biosynthesis and metabolism

[Reactions]
* GM1 => GM2. GM1 + H2O <=> GM2 + D-Galactose (R06010, EC 3.2.1.23). Catalysed by beta-galactosidase: 116296428.
* GM2 => GM3. GM2 + H2O <=> GM3 + N-Acetyl-D-galactosamine (R06004, EC 3.2.1.52). Catalysed by hexosaminidase: 116303294, 116287940, 116300345, 116300346, 116300354.

[Other genes on the map]
* 116306161: acetyl-coenzyme [K03372; EC 2.3.1.-]
